Organism: Mycobacterium decipiens. Proteins placed by automatic annotation (unreviewed entries).

Sub-pathway: 2-hydroxy-3-oxobutyl phosphate from D-ribulose 5-phosphate
Step 1 of 1: 3,4-dihydroxy-2-butanone-4-phosphate synthase (EC 4.1.99.12). Genes: B8W66_18805 (A0A1X2LQX4)
  D-ribulose 5-phosphate = (2S)-2-hydroxy-3-oxobutyl phosphate + formate + H(+) [RHEA:18457]
Step 1 of 1: 3,4-dihydroxy-2-butanone-4-phosphate synthase (EC 4.1.99.12); GTP cyclohydrolase II (EC 3.5.4.25). Genes: ribBA (B8W66_11630, A0A1X2LUY2)
  D-ribulose 5-phosphate = (2S)-2-hydroxy-3-oxobutyl phosphate + formate + H(+) [RHEA:18457]
  GTP + 4 H2O = 2,5-diamino-6-hydroxy-4-(5-phosphoribosylamino)-pyrimidine + formate + 2 phosphate + 3 H(+) [RHEA:23704]

Sub-pathway: 5-amino-6-(D-ribitylamino)uracil from GTP
Step 2 of 4: diaminohydroxyphosphoribosylaminopyrimidine deaminase (EC 3.5.4.26); 5-amino-6-(5-phosphoribosylamino)uracil reductase (EC 1.1.1.193). Genes: B8W66_11650 (A0A1X2LUX0)
  2,5-diamino-6-hydroxy-4-(5-phosphoribosylamino)-pyrimidine + H2O + H(+) = 5-amino-6-(5-phospho-D-ribosylamino)uracil + NH4(+) [RHEA:21868]
  5-amino-6-(5-phospho-D-ribitylamino)uracil + NADP(+) = 5-amino-6-(5-phospho-D-ribosylamino)uracil + NADPH + H(+) [RHEA:17845]

Sub-pathway: riboflavin from 2-hydroxy-3-oxobutyl phosphate and 5-amino-6-(D-ribitylamino)uracil
Step 1 of 2: 6,7-dimethyl-8-ribityllumazine synthase (EC 2.5.1.78). Genes: ribH (B8W66_11625, A0A1X2LUY9)
  (2S)-2-hydroxy-3-oxobutyl phosphate + 5-amino-6-(D-ribitylamino)uracil = 6,7-dimethyl-8-(1-D-ribityl)lumazine + phosphate + 2 H2O + H(+) [RHEA:26152]

Pathway: riboflavin biosynthesis (cofactor biosynthesis) in Mycobacterium decipiens.
